Pathway: Terpenoid backbone biosynthesis - Photorhabdus laumondii subsp. laumondii TTO1
KEGG pathway plu00900
Organism: Photorhabdus laumondii subsp. laumondii TTO1 (Prokaryotes > Bacteria > Enterobacteria > Photorhabdus)
Derived from the reference map by orthology, which does not show that the pathway is active here.
Class: Metabolism > Metabolism of terpenoids and polyketides

Terpenoids, also known as isoprenoids, are a large class of natural products consisting of isoprene (C5) units. There are two biosynthetic pathways, the mevalonate pathway and the non-mevalonate pathway or the MEP/DOXP pathway, for the terpenoid building blocks: isopentenyl diphosphate (IPP) and dimethylallyl diphosphate (DMAPP). The action of prenyltransferases then generates higher-order building blocks: geranyl diphosphate (GPP), farsenyl diphosphate (FPP), and geranylgeranyl diphosphate (GGPP), which are the precursors of monoterpenoids (C10), sesquiterpenoids (C15), and diterpenoids (C20), respectively. Condensation of these building blocks gives rise to the precursors of sterols (C30) and carotenoids (C40). The MEP/DOXP pathway is absent in higher animals and fungi, but in green plants the MEP/DOXP and mevalonate pathways co-exist in separate cellular compartments. The MEP/DOXP pathway, operating in the plastids, is responsible for the formation of essential oil monoterpenes and linalyl acetate, some sesquiterpenes, diterpenes, and carotenoids and phytol. The mevalonate pathway, operating in the cytosol, gives rise to triterpenes, sterols, and most sesquiterpenes.

## C5 isoprenoid biosynthesis, non-mevalonate pathway (module M00096, complete in this genome)
Step 1: D-Glyceraldehyde 3-phosphate + Pyruvate <=> 1-Deoxy-D-xylulose 5-phosphate. Pyruvate + D-Glyceraldehyde 3-phosphate <=> 1-Deoxy-D-xylulose 5-phosphate + CO2 (R05636, EC 2.2.1.7). Catalysed by 1-deoxy-D-xylulose-5-phosphate synthase: dxs (plu3887).
Step 2: 1-Deoxy-D-xylulose 5-phosphate => 2-C-Methyl-D-erythritol 4-phosphate. 2-C-Methyl-D-erythritol 4-phosphate + NADP+ <=> 1-Deoxy-D-xylulose 5-phosphate + NADPH + H+ (R05688, EC 1.1.1.267). Catalysed by 1-deoxy-D-xylulose-5-phosphate reductoisomerase: dxr (plu0676).
Step 3: 2-C-Methyl-D-erythritol 4-phosphate => 4-(Cytidine 5'-diphospho)-2-C-methyl-D-erythritol. 2-C-Methyl-D-erythritol 4-phosphate + CTP <=> 4-(Cytidine 5'-diphospho)-2-C-methyl-D-erythritol + Diphosphate (R05633, EC 2.7.7.60). Catalysed by 2-C-methyl-D-erythritol 4-phosphate cytidylyltransferase: ispD (plu0713).
Step 4: 4-(Cytidine 5'-diphospho)-2-C-methyl-D-erythritol => 2-Phospho-4-(cytidine 5'-diphospho)-2-C-methyl-D-erythritol. 4-(Cytidine 5'-diphospho)-2-C-methyl-D-erythritol + ATP <=> 2-Phospho-4-(cytidine 5'-diphospho)-2-C-methyl-D-erythritol + ADP (R05634, EC 2.7.1.148). Catalysed by 4-diphosphocytidyl-2-C-methyl-D-erythritol kinase: ispE (plu2067).
Step 5: 2-Phospho-4-(cytidine 5'-diphospho)-2-C-methyl-D-erythritol => 2-C-Methyl-D-erythritol 2,4-cyclodiphosphate. 2-Phospho-4-(cytidine 5'-diphospho)-2-C-methyl-D-erythritol <=> 2-C-Methyl-D-erythritol 2,4-cyclodiphosphate + CMP (R05637, EC 4.6.1.12). Catalysed by 2-C-methyl-D-erythritol 2,4-cyclodiphosphate synthase: ispF (plu0714).
Step 6: 2-C-Methyl-D-erythritol 2,4-cyclodiphosphate => 1-Hydroxy-2-methyl-2-butenyl 4-diphosphate. 2-C-Methyl-D-erythritol 2,4-cyclodiphosphate + 2 Reduced ferredoxin <=> 1-Hydroxy-2-methyl-2-butenyl 4-diphosphate + H2O + 2 Oxidized ferredoxin (R08689, EC 1.17.7.1). Catalysed by (E)-4-hydroxy-3-methylbut-2-enyl-diphosphate synthase: gcpE (plu1376). Alternatively: 1-Hydroxy-2-methyl-2-butenyl 4-diphosphate + H2O + Oxidized flavodoxin <=> 2-C-Methyl-D-erythritol 2,4-cyclodiphosphate + Reduced flavodoxin (R10859, EC 1.17.7.3). Catalysed by (E)-4-hydroxy-3-methylbut-2-enyl-diphosphate synthase: gcpE.
Step 7: 1-Hydroxy-2-methyl-2-butenyl 4-diphosphate => Isopentenyl diphosphate. 1-Hydroxy-2-methyl-2-butenyl 4-diphosphate + 2 Reduced ferredoxin + 2 H+ <=> Isopentenyl diphosphate + 2 Oxidized ferredoxin + H2O (R05884, EC 1.17.7.4). Catalysed by 4-hydroxy-3-methylbut-2-en-1-yl diphosphate reductase: lytB (plu0594).
Step 8: Isopentenyl diphosphate <=> Dimethylallyl diphosphate (R01123, EC 5.3.3.2). Catalysed by isopentenyl-diphosphate Delta-isomerase: unnamed protein product (plu3987), unnamed protein product (plu3365).

## C10-C20 isoprenoid biosynthesis, bacteria (module M00364, complete in this genome)
Step 1: Dimethylallyl diphosphate + Isopentenyl diphosphate => Geranyl diphosphate. Dimethylallyl diphosphate + Isopentenyl diphosphate <=> Diphosphate + Geranyl diphosphate (R01658, EC 2.5.1.1). Catalysed by farnesyl diphosphate synthase: ispA (plu3886); geranylgeranyl diphosphate synthase, type II: crtE (plu4337).
Step 2: Geranyl diphosphate + Isopentenyl diphosphate => trans,trans-Farnesyl diphosphate. Geranyl diphosphate + Isopentenyl diphosphate <=> Diphosphate + trans,trans-Farnesyl diphosphate (R02003, EC 2.5.1.10). Catalysed by farnesyl diphosphate synthase: ispA; geranylgeranyl diphosphate synthase, type II: crtE.
Step 3: trans,trans-Farnesyl diphosphate + Isopentenyl diphosphate => Geranylgeranyl diphosphate. trans,trans-Farnesyl diphosphate + Isopentenyl diphosphate <=> Diphosphate + Geranylgeranyl diphosphate (R02061, EC 2.5.1.29). Catalysed by geranylgeranyl diphosphate synthase, type II: crtE.

## Further reactions
* (S)-3-Hydroxy-3-methylglutaryl-CoA => (R)-Mevalonate. (R)-Mevalonate + CoA + 2 NADP+ <=> (S)-3-Hydroxy-3-methylglutaryl-CoA + 2 NADPH + 2 H+ (R02082, EC 1.1.1.34). Catalysed by hydroxymethylglutaryl-CoA reductase (NADPH): unnamed protein product (plu4507).
* trans-Anhydromevalonate 5-phosphate => Isopentenyl phosphate. trans-Anhydromevalonate 5-phosphate <=> Isopentenyl phosphate + CO2 (R12895, EC 4.1.1.126). Catalysed by flavin prenyltransferase: ubiX (plu3166).
* 1-Hydroxy-2-methyl-2-butenyl 4-diphosphate => Dimethylallyl diphosphate. Dimethylallyl diphosphate + 2 Oxidized ferredoxin + H2O <=> 1-Hydroxy-2-methyl-2-butenyl 4-diphosphate + 2 Reduced ferredoxin + 2 H+ (R08210, EC 1.17.7.4). Catalysed by 4-hydroxy-3-methylbut-2-en-1-yl diphosphate reductase: lytB.
* trans,trans-Farnesyl diphosphate => di-trans,poly-cis-Undecaprenyl diphosphate. trans,trans-Farnesyl diphosphate + 8 Isopentenyl diphosphate <=> di-trans,poly-cis-Undecaprenyl diphosphate + 8 Diphosphate (R06447, EC 2.5.1.31). Catalysed by undecaprenyl diphosphate synthase: uppS (plu0677).
* trans,trans-Farnesyl diphosphate => all-trans-Octaprenyl diphosphate. trans,trans-Farnesyl diphosphate + 5 Isopentenyl diphosphate <=> all-trans-Octaprenyl diphosphate + 5 Diphosphate (R09248, EC 2.5.1.90). Catalysed by octaprenyl-diphosphate synthase: ispB (plu4543).

## Compounds on the reference map, across all species
Pyruvate; Acetyl-CoA; D-Glyceraldehyde 3-phosphate; Isopentenyl diphosphate; Dimethylallyl diphosphate; Acetoacetyl-CoA; Geranyl diphosphate; Geranylgeranyl diphosphate; (S)-3-Hydroxy-3-methylglutaryl-CoA; (R)-Mevalonate; trans,trans-Farnesyl diphosphate; (R)-5-Phosphomevalonate; (2E,6E)-Farnesol; (R)-5-Diphosphomevalonate; all-trans-Hexaprenyl diphosphate; cis-1,4-Polyisoprene; 2-trans,6-trans-Farnesal; all-trans-Nonaprenyl diphosphate; all-trans-Octaprenyl diphosphate; all-trans-Heptaprenyl diphosphate; Protein C-terminal S-farnesyl-L-cysteine; di-trans,poly-cis-Undecaprenyl diphosphate; Protein C-terminal S-farnesyl-L-cysteine methyl ester; Phytyl diphosphate; ditrans,polycis-Polyprenyl diphosphate; Polyprenol; 2-C-Methyl-D-erythritol 4-phosphate; 4-(Cytidine 5'-diphospho)-2-C-methyl-D-erythritol; 2-Phospho-4-(cytidine 5'-diphospho)-2-C-methyl-D-erythritol; 1-Deoxy-D-xylulose 5-phosphate; 2-C-Methyl-D-erythritol 2,4-cyclodiphosphate; 1-Hydroxy-2-methyl-2-butenyl 4-diphosphate; Isoprene; 2-cis,6-trans-Farnesyl diphosphate; all-trans-Decaprenyl diphosphate; trans,octacis-Decaprenyl diphosphate; Farnesylcysteine; 2-cis,6-cis-Farnesyl diphosphate; tritrans,heptacis-Undecaprenyl diphosphate; trans,polycis-Polyprenyl diphosphate; S-Farnesyl protein; trans,trans-Farnesyl phosphate; Isopentenyl phosphate; (R)-Mevalonate 3-phosphate; (R)-Mevalonate 3,5-bisphosphate; trans-Anhydromevalonate 5-phosphate

## Modules complete in this genome
* C10-C20 isoprenoid biosynthesis, bacteria (M00364)
* C5 isoprenoid biosynthesis, non-mevalonate pathway (M00096)

## Related pathways
* Glycolysis / Gluconeogenesis; Ubiquinone and other terpenoid-quinone biosynthesis; Cysteine and methionine metabolism; Carotenoid biosynthesis
